Organism: Gimesia chilikensis. Proteins placed by automatic annotation (unreviewed entries).

Sub-pathway: GMP from XMP (L-Gln route)
Step 1 of 1: GMP synthase (glutamine-hydrolyzing) (EC 6.3.5.2). Genes: guaA_1 (HG66A1_46740, A0A517PU27)
  XMP + L-glutamine + ATP + H2O = GMP + L-glutamate + AMP + diphosphate + 2 H(+) [RHEA:11680]

Pathway: GMP biosynthesis (purine metabolism) in Gimesia chilikensis.
